Organism: Populus alba x Populus glandulosa

Receptors in cell-cell communication lists:
Pag.B07G001479.1.v3.1: listed by PlantPhoneDB; from orthologs

Ligand: Pag.A01G004205.4.v3.1